Organism: Parablautia intestinalis. Proteins placed by automatic annotation (unreviewed entries).

Sub-pathway: prephenate from chorismate
Step 1 of 1: chorismate mutase (EC 5.4.99.5); prephenate dehydratase (EC 4.2.1.51). Genes: pheA (D7V94_02250, A0A3A9B1X5)
  chorismate = prephenate [RHEA:13897]
  prephenate + H(+) = 3-phenylpyruvate + CO2 + H2O [RHEA:21648]

Pathway: prephenate biosynthesis (metabolic intermediate biosynthesis) in Parablautia intestinalis.
